Betaine biosynthesis via choline pathway in Peteryoungia ipomoeae

Class: Amine and polyamine biosynthesis. Proteins placed by automatic annotation (unreviewed entries).

Sub-pathway: betaine from betaine aldehyde
Step 1 of 1: betaine-aldehyde dehydrogenase (EC 1.2.1.8). Genes: betB (FAA97_10405, A0A4S8NZ83)
  betaine aldehyde + NAD(+) + H2O = glycine betaine + NADH + 2 H(+) [RHEA:15305]
Step 1 of 1: betaine-aldehyde dehydrogenase (EC 1.2.1.8); choline dehydrogenase (EC 1.1.99.1). Genes: betA (FAA97_10425, A0A4S8P055)
  betaine aldehyde + NAD(+) + H2O = glycine betaine + NADH + 2 H(+) [RHEA:15305]
  choline + A = betaine aldehyde + AH2 [RHEA:17433]

Not placed at a step:
Other members. Genes: betI (FAA97_10400, A0A4S8P5M0)
